Entner-Doudoroff pathway in Ephemeroptericola cinctiostellae F02

Genome GCF_003339525.1 (Betaproteobacteria); 1 of 1 orthologous groups present.

- Eda, 2-keto-3-deoxy-6-phosphogluconate aldolase (COG0800; EC 4.1.2.14): DTO96_RS09075 (WP_114563203.1, 210 aa)
